# Arginine and proline metabolism - Pseudomonas cucumis
KEGG pathway pcuc00330
Organism: Pseudomonas cucumis (Prokaryotes > Bacteria > other Gammaproteobacteria > Pseudomonas)
Genes are placed on KEGG's reference pathway by orthology. The organism may not use every step.
Only part of this genome's gene assignments is listed here.
Class: Metabolism > Amino acid metabolism

Arginine succinyltransferase pathway, arginine => glutamate (module M00879, complete in this genome):
1) L-Arginine => N2-Succinyl-L-arginine. Succinyl-CoA + L-Arginine <=> CoA + N2-Succinyl-L-arginine (R00832, EC 2.3.1.109). Catalysed by arginine N-succinyltransferase: aruF (PSH97_07140), astA (PSH97_07145), astA (PSH97_11175), PSH97_11180.
2) N2-Succinyl-L-arginine => N2-Succinyl-L-ornithine. N2-Succinyl-L-arginine + 2 H2O <=> N2-Succinyl-L-ornithine + CO2 + 2 Ammonia (R04189, EC 3.5.3.23). Catalysed by succinylarginine dihydrolase: astB (PSH97_07155).
3) N2-Succinyl-L-ornithine => N-Succinyl-L-glutamate 5-semialdehyde. N2-Succinyl-L-ornithine + 2-Oxoglutarate <=> N-Succinyl-L-glutamate 5-semialdehyde + L-Glutamate (R04217, EC 2.6.1.81). Catalysed by succinylornithine aminotransferase: PSH97_07135.
4) N-Succinyl-L-glutamate 5-semialdehyde => N-Succinyl-L-glutamate. N-Succinyl-L-glutamate 5-semialdehyde + NAD+ + H2O <=> N-Succinyl-L-glutamate + NADH + H+ (R05049, EC 1.2.1.71). Catalysed by succinylglutamic semialdehyde dehydrogenase: astD (PSH97_07150).
5) N-Succinyl-L-glutamate => L-Glutamate. N-Succinyl-L-glutamate + H2O <=> L-Glutamate + Succinate (R00411, EC 3.5.1.96). Catalysed by succinylglutamate desuccinylase: astE (PSH97_07165).

Proline biosynthesis, glutamate => proline (module M00015, complete in this genome):
1) L-Glutamate => L-Glutamyl 5-phosphate. ATP + L-Glutamate <=> ADP + L-Glutamyl 5-phosphate (R00239, EC 2.7.2.11). Catalysed by glutamate 5-kinase: proB (PSH97_24015).
2) L-Glutamyl 5-phosphate => L-Glutamate 5-semialdehyde. L-Glutamate 5-semialdehyde + Orthophosphate + NADP+ <=> L-Glutamyl 5-phosphate + NADPH + H+ (R03313, EC 1.2.1.41). Catalysed by glutamate-5-semialdehyde dehydrogenase: PSH97_12020, PSH97_24540.
3) L-Glutamate 5-semialdehyde <=> (S)-1-Pyrroline-5-carboxylate. L-Glutamate 5-semialdehyde <=> (S)-1-Pyrroline-5-carboxylate + H2O (R03314). Non-enzymatic.
4) (S)-1-Pyrroline-5-carboxylate <=> L-Proline. L-Proline + NADP+ <=> (S)-1-Pyrroline-5-carboxylate + NADPH + H+ (R01251, EC 1.5.1.2). Catalysed by pyrroline-5-carboxylate reductase: proC (PSH97_26340).

Proline degradation, proline => glutamate (module M00970, complete in this genome):
1) L-Proline => (S)-1-Pyrroline-5-carboxylate. L-Proline + Quinone <=> (S)-1-Pyrroline-5-carboxylate + Hydroquinone (R01253, EC 1.5.5.2). Catalysed by RHH-type transcriptional regulator, proline utilization regulon repressor / proline dehydrogenase / delta 1-pyrroline-5-carboxylate dehydrogenase: putA (PSH97_02115).
2) (S)-1-Pyrroline-5-carboxylate <=> L-Glutamate 5-semialdehyde. L-Glutamate 5-semialdehyde <=> (S)-1-Pyrroline-5-carboxylate + H2O (R03314). Non-enzymatic.
3) L-Glutamate 5-semialdehyde => L-Glutamate. L-Glutamate 5-semialdehyde + NADP+ + H2O <=> L-Glutamate + NADPH + H+ (R13148, EC 1.2.1.88). Catalysed by RHH-type transcriptional regulator, proline utilization regulon repressor / proline dehydrogenase / delta 1-pyrroline-5-carboxylate dehydrogenase: putA.

Polyamine biosynthesis, arginine => agmatine => putrescine => spermidine (module M00133, partly present):
1) L-Arginine => Agmatine. L-Arginine <=> Agmatine + CO2 (R00566, EC 4.1.1.19). Catalysed by arginine decarboxylase: PSH97_12760; arginine decarboxylase: speA (PSH97_03010).
2) Agmatine => Putrescine. Agmatine + H2O <=> Putrescine + Urea (R01157, EC 3.5.3.11). Catalysed by agmatinase: speB (PSH97_13465).
3) New starting compound: S-Adenosyl-L-methionine => S-Adenosylmethioninamine. Reaction R00178.
4) S-Adenosylmethioninamine + Putrescine => Spermidine. Reaction R01920.

GABA biosynthesis, eukaryotes, putrescine => GABA (module M00135, partly present):
1) Putrescine => N-Acetylputrescine. Reaction R01156.
2) N-Acetylputrescine => N4-Acetylaminobutanal. N-Acetylputrescine + H2O + Oxygen <=> N4-Acetylaminobutanal + Ammonia + Hydrogen peroxide (R04025, EC 1.4.3.4). Catalysed by monoamine oxidase: PSH97_26160.
3) N4-Acetylaminobutanal => 4-Acetamidobutanoate. N4-Acetylaminobutanal + NAD+ + H2O <=> 4-Acetamidobutanoate + NADH + H+ (R05050, EC 1.2.1.3). Catalysed by aldehyde dehydrogenase (NAD+): PSH97_10525, PSH97_15645.
4) 4-Acetamidobutanoate => 4-Aminobutanoate. Reaction R01987.

Further reactions:
  gamma-L-Glutamylputrescine => gamma-Glutamyl-gamma-aminobutyraldehyde. gamma-L-Glutamylputrescine + H2O + Oxygen <=> gamma-Glutamyl-gamma-aminobutyraldehyde + Ammonia + Hydrogen peroxide (R07415, EC 1.4.3.-). Catalysed by gamma-glutamylputrescine oxidase: PSH97_16080, PSH97_27370.
  (S)-1-Pyrroline-5-carboxylate <=> L-Proline. L-Proline + NAD+ <=> (S)-1-Pyrroline-5-carboxylate + NADH + H+ (R01248, EC 1.5.1.2). Catalysed by pyrroline-5-carboxylate reductase: proC.
  L-Ornithine => Putrescine. L-Ornithine <=> Putrescine + CO2 (R00670, EC 4.1.1.17). Catalysed by ornithine decarboxylase: PSH97_03820.
  4-Guanidinobutanamide => 4-Guanidinobutanoate. 4-Guanidinobutanamide + H2O <=> 4-Guanidinobutanoate + Ammonia (R03180, EC 3.5.1.4). Catalysed by amidase: PSH97_11875.
  4-Guanidinobutanoate <=> 4-Aminobutanoate. 4-Guanidinobutanoate + H2O <=> 4-Aminobutanoate + Urea (R01990, EC 3.5.3.7). Catalysed by guanidinobutyrase: speB (PSH97_21000).
  L-Arginine => 5-Guanidino-2-oxopentanoate. L-Arginine + Pyruvate <=> 5-Guanidino-2-oxopentanoate + L-Alanine (R08197, EC 2.6.1.84). Catalysed by arginine:pyruvate transaminase: PSH97_14615.
  4-Guanidinobutanal => 4-Guanidinobutanoate. 4-Guanidinobutanal + NAD+ + H2O <=> 4-Guanidinobutanoate + NADH + H+ (R03177, EC 1.2.1.54). Catalysed by 4-guanidinobutyraldehyde dehydrogenase / NAD-dependent aldehyde dehydrogenase: PSH97_11730, PSH97_27395.
  Agmatine => N-Carbamoylputrescine. Agmatine + H2O <=> N-Carbamoylputrescine + Ammonia (R01416, EC 3.5.3.12). Catalysed by agmatine deiminase: aguA (PSH97_01320).
  N-Carbamoylputrescine => Putrescine. N-Carbamoylputrescine + H2O <=> Putrescine + CO2 + Ammonia (R01152, EC 3.5.1.53). Catalysed by N-carbamoylputrescine amidase: aguB (PSH97_01315).
  4-Aminobutyraldehyde => 4-Aminobutanoate. 4-Aminobutyraldehyde + NADP+ + H2O <=> 4-Aminobutanoate + NADPH + H+ (R01986, EC 1.2.1.3). Catalysed by aldehyde dehydrogenase (NAD+): PSH97_10525, PSH97_15645.
  4-Aminobutyraldehyde => 4-Aminobutanoate. 4-Aminobutyraldehyde + NAD+ + H2O <=> 4-Aminobutanoate + NADH + H+ (R02549, EC 1.2.1.19, 1.2.1.3, 1.2.1.-). Catalysed by aldehyde dehydrogenase (NAD+): PSH97_10525, PSH97_15645; aminobutyraldehyde dehydrogenase: PSH97_05035; 4-guanidinobutyraldehyde dehydrogenase / NAD-dependent aldehyde dehydrogenase: PSH97_11730, PSH97_27395.
  Putrescine => 4-Aminobutyraldehyde. Putrescine + Pyruvate <=> 4-Aminobutyraldehyde + L-Alanine (R08714, EC 2.6.1.113). Catalysed by putrescine---pyruvate transaminase: PSH97_26750.
  Carboxyspermidine => Spermidine. Carboxyspermidine <=> Spermidine + CO2 (R09081, EC 4.1.1.96). Catalysed by carboxynorspermidine decarboxylase: nspC (PSH97_15990).
  Creatinine => N-Methylhydantoin. Creatinine + H2O <=> N-Methylhydantoin + Ammonia (R02922, EC 3.5.4.21). Catalysed by cytosine/creatinine deaminase: codA (PSH97_19160).
  L-Glutamate 5-semialdehyde => L-Glutamate. L-Glutamate 5-semialdehyde + NAD+ + H2O <=> L-Glutamate + NADH + H+ (R00245, EC 1.2.1.88). Catalysed by RHH-type transcriptional regulator, proline utilization regulon repressor / proline dehydrogenase / delta 1-pyrroline-5-carboxylate dehydrogenase: putA.
  (S)-1-Pyrroline-5-carboxylate => L-Glutamate. (S)-1-Pyrroline-5-carboxylate + NAD+ + 2 H2O <=> L-Glutamate + NADH + H+ (R00707, EC 1.2.1.88). Catalysed by RHH-type transcriptional regulator, proline utilization regulon repressor / proline dehydrogenase / delta 1-pyrroline-5-carboxylate dehydrogenase: putA.
  L-1-Pyrroline-3-hydroxy-5-carboxylate => Hydroxyproline. Hydroxyproline + NAD+ <=> L-1-Pyrroline-3-hydroxy-5-carboxylate + NADH + H+ (R03291, EC 1.5.1.2). Catalysed by pyrroline-5-carboxylate reductase: proC.
  L-1-Pyrroline-3-hydroxy-5-carboxylate => Hydroxyproline. Hydroxyproline + NADP+ <=> L-1-Pyrroline-3-hydroxy-5-carboxylate + NADPH + H+ (R03293, EC 1.5.1.2). Catalysed by pyrroline-5-carboxylate reductase: proC.
  L-4-Hydroxyglutamate semialdehyde => L-erythro-4-Hydroxyglutamate. L-erythro-4-Hydroxyglutamate + NADH + H+ <=> L-4-Hydroxyglutamate semialdehyde + NAD+ + H2O (R05051, EC 1.2.1.88). Catalysed by RHH-type transcriptional regulator, proline utilization regulon repressor / proline dehydrogenase / delta 1-pyrroline-5-carboxylate dehydrogenase: putA.
  L-erythro-4-Hydroxyglutamate => (4R)-4-Hydroxy-2-oxoglutarate. L-erythro-4-Hydroxyglutamate + 2-Oxoglutarate <=> (4R)-4-Hydroxy-2-oxoglutarate + L-Glutamate (R05052, EC 2.6.1.1). Catalysed by aspartate aminotransferase: PSH97_07750.
  L-1-Pyrroline-3-hydroxy-5-carboxylate => L-erythro-4-Hydroxyglutamate. L-1-Pyrroline-3-hydroxy-5-carboxylate + NAD+ + 2 H2O <=> L-erythro-4-Hydroxyglutamate + NADH + H+ (R04444, EC 1.2.1.88). Catalysed by RHH-type transcriptional regulator, proline utilization regulon repressor / proline dehydrogenase / delta 1-pyrroline-5-carboxylate dehydrogenase: putA.
  L-1-Pyrroline-3-hydroxy-5-carboxylate => L-erythro-4-Hydroxyglutamate. L-1-Pyrroline-3-hydroxy-5-carboxylate + NADP+ + 2 H2O <=> L-erythro-4-Hydroxyglutamate + NADPH + H+ (R04445, EC 1.2.1.88). Catalysed by RHH-type transcriptional regulator, proline utilization regulon repressor / proline dehydrogenase / delta 1-pyrroline-5-carboxylate dehydrogenase: putA.
  Peptide => L-Proline. Peptide + H2O <=> L-Proline + Peptide (R00135, EC 3.4.11.5). Catalysed by proline iminopeptidase: pip (PSH97_01740), PSH97_15745.
  trans-3-Hydroxy-L-proline => 1-Pyrroline-2-carboxylate. trans-3-Hydroxy-L-proline <=> 1-Pyrroline-2-carboxylate + H2O (R04374, EC 4.2.1.77). Catalysed by trans-L-3-hydroxyproline dehydratase: PSH97_10595.
  Carboxynorspermidine => Norspermidine. Carboxynorspermidine <=> Norspermidine + CO2 (R09082, EC 4.1.1.96). Catalysed by carboxynorspermidine decarboxylase: nspC.
  cis-3-Hydroxy-L-proline => 1-Pyrroline-2-carboxylate. cis-3-Hydroxy-L-proline <=> 1-Pyrroline-2-carboxylate + H2O (R11625, EC 4.2.1.171). Catalysed by cis-L-3-hydroxyproline dehydratase: PSH97_10615.

Modules complete in this genome:
  Proline biosynthesis, glutamate => proline (M00015)
  Arginine succinyltransferase pathway, arginine => glutamate (M00879)
  Proline degradation, proline => glutamate (M00970)
